Menaquinone biosynthesis in Caryophanon latum

Class: Quinol/quinone metabolism. Proteins placed by automatic annotation (unreviewed entries).

Sub-pathway: menaquinol from 1,4-dihydroxy-2-naphthoate
Step 1 of 2: 1,4-dihydroxy-2-naphthoate polyprenyltransferase (EC 2.5.1.74). Genes: menA (A6K76_07120, A0A1C0YYZ9)
  an all-trans-polyprenyl diphosphate + 1,4-dihydroxy-2-naphthoate + H(+) = a 2-demethylmenaquinol + CO2 + diphosphate [RHEA:26478]
Step 2 of 2: demethylmenaquinone methyltransferase (EC 2.1.1.163). Genes: menG (A6K76_12505, A0A1C0YQL9)
  a 2-demethylmenaquinol + S-adenosyl-L-methionine = a menaquinol + S-adenosyl-L-homocysteine + H(+) [RHEA:42640]

Not placed at a step:
Member: o-succinylbenzoate synthase (EC 4.2.1.113). Genes: menC (A6K76_03795, A0A1C0Z4Q2)
  (1R,6R)-6-hydroxy-2-succinyl-cyclohexa-2,4-diene-1-carboxylate = 2-succinylbenzoate + H2O [RHEA:10196]
Member: o-succinylbenzoate--CoA ligase (EC 6.2.1.26). Genes: menE (A6K76_05795, A0A1C0Z0G5)
  2-succinylbenzoate + ATP + CoA = 2-succinylbenzoyl-CoA + AMP + diphosphate [RHEA:17009]
Member: 2-succinyl-5-enolpyruvyl-6-hydroxy-3-cyclohexene-1-carboxylic-acid synthase (EC 2.2.1.9). Genes: menD (A6K76_05780, A0A1C0Z0I5)
  isochorismate + 2-oxoglutarate + H(+) = 5-enolpyruvoyl-6-hydroxy-2-succinyl-cyclohex-3-ene-1-carboxylate + CO2 [RHEA:25593]
Member: 2-succinyl-6-hydroxy-2,4-cyclohexadiene-1-carboxylate synthase (EC 4.2.99.20). Genes: menH (A6K76_05785, A0A1C0Z0H1)
  5-enolpyruvoyl-6-hydroxy-2-succinyl-cyclohex-3-ene-1-carboxylate = (1R,6R)-6-hydroxy-2-succinyl-cyclohexa-2,4-diene-1-carboxylate + pyruvate [RHEA:25597]
Member: 1,4-dihydroxy-2-naphthoyl-CoA synthase (EC 4.1.3.36). Genes: menB (A6K76_05790, A0A1C0Z0B3)
  2-succinylbenzoyl-CoA + H(+) = 1,4-dihydroxy-2-naphthoyl-CoA + H2O [RHEA:26562]
